Glycerol degradation via glycerol kinase pathway in Strix nigrolineata

Class: Polyol metabolism. Proteins placed by automatic annotation (unreviewed entries).

Sub-pathway: sn-glycerol 3-phosphate from glycerol
Step 1 of 1: glycerol kinase (EC 2.7.1.30). Genes: Gk_0 (CICNIG_R14588, A0A7K8V1V0)
  glycerol + ATP = sn-glycerol 3-phosphate + ADP + H(+) [RHEA:21644]

Not placed at a step:
Other members. Genes: Gk_1 (CICNIG_R00573, A0A7K8V719)
